Pathway: Streptomycin biosynthesis - Mixta hanseatica
KEGG pathway mhan00521
Organism: Mixta hanseatica (Prokaryotes > Bacteria > Enterobacteria > Mixta)
The steps and any description are KEGG's general ones. This genome's genes are matched to them by orthology.
Class: Metabolism > Biosynthesis of other secondary metabolites

Streptomycin is an aminocyclitol-aminoglycoside antibiotic produced by Streptomyces griseus. Streptomycin consists of aminocyclitol (streptidine), 6-deoxyhexose (streptose), and N-methyl-L-glucosamine moieties, which are formed by independent biosynthetic pathways. All of the moieties are derived from D-glucose. The streptidine moiety is synthesized via myo-inositol, which is then oxidized at C-1 and transaminated to give scyllo-inosamine. After phosphorylation, the compound is transamidinated by arginine. The same procedure is repeated at the C-3 position. The streptose moiety is made from D-glucose via a dTDP-glucose pathway. The exact biosynthetic route for the N-methyl-L-glucosamine moiety is unknown, though the biosynthetic gene cluster have been proposed.

[dTDP-L-Rha biosynthesis, Glc-1P => dTDP-L-Rha (module M00793, complete in this genome)]
Step 1: D-Glucose 1-phosphate => dTDP-glucose. dTTP + D-Glucose 1-phosphate <=> Diphosphate + dTDP-glucose (R02328, EC 2.7.7.24). Catalysed by glucose-1-phosphate thymidylyltransferase: rfbA (K6958_12335), rfbA (K6958_19220).
Step 2: dTDP-glucose => dTDP-4-oxo-6-deoxy-D-glucose. dTDP-glucose <=> dTDP-4-oxo-6-deoxy-D-glucose + H2O (R06513, EC 4.2.1.46). Catalysed by dTDP-glucose 4,6-dehydratase: rfbB (K6958_19225).
Step 3: dTDP-4-oxo-6-deoxy-D-glucose <=> dTDP-4-dehydro-beta-L-rhamnose (R06514, EC 5.1.3.13). Catalysed by dTDP-4-dehydrorhamnose 3,5-epimerase: rfbC (K6958_12340).
Step 4: dTDP-4-dehydro-beta-L-rhamnose => dTDP-L-rhamnose. dTDP-L-rhamnose + NADP+ <=> dTDP-4-dehydro-beta-L-rhamnose + NADPH + H+ (R02777, EC 1.1.1.133). Catalysed by dTDP-4-dehydrorhamnose reductase: rfbD (K6958_12345).

[Further reactions]
  D-Glucose 1-phosphate <=> D-Glucose 6-phosphate (R08639, EC 5.4.2.2). Catalysed by phosphoglucomutase: pgm (K6958_06765).
  1D-myo-Inositol 3-phosphate => myo-Inositol. 1D-myo-Inositol 3-phosphate + H2O <=> myo-Inositol + Orthophosphate (R01187, EC 3.1.3.25). Catalysed by myo-inositol-1(or 4)-monophosphatase: suhB (K6958_15200).
  myo-Inositol => 2,4,6/3,5-Pentahydroxycyclohexanone. myo-Inositol + NAD+ <=> 2,4,6/3,5-Pentahydroxycyclohexanone + NADH + H+ (R01183, EC 1.1.1.18). Catalysed by myo-inositol 2-dehydrogenase / D-chiro-inositol 1-dehydrogenase: K6958_01225.
  D-Glucose => D-Glucose 6-phosphate. ATP + D-Glucose <=> ADP + D-Glucose 6-phosphate (R00299, EC 2.7.1.2). Catalysed by glucokinase: glk (K6958_14405).

[Compounds on the reference map, across all species]
D-Glucose; D-Glucose 6-phosphate; D-Glucose 1-phosphate; myo-Inositol; Streptomycin; dTDP-4-dehydro-beta-L-rhamnose; 2,4,6/3,5-Pentahydroxycyclohexanone; dTDP-glucose; Streptidine 6-phosphate; Streptomycin 6-phosphate; 1-Amino-1-deoxy-scyllo-inositol; Dihydrostreptomycin 6-phosphate; 1-Amino-1-deoxy-scyllo-inositol 4-phosphate; 1-Guanidino-1-deoxy-scyllo-inositol 4-phosphate; 1D-1-Guanidino-3-amino-1,3-dideoxy-scyllo-inositol; dTDP-L-rhamnose; dTDP-L-dihydrostreptose; 1D-myo-Inositol 3-phosphate; 1-Guanidino-1-deoxy-scyllo-inositol; 1D-1-Guanidino-1-deoxy-3-dehydro-scyllo-inositol; O-(1->4)-alpha-L-Dihydrostreptosyl-streptidine 6-phosphate; NDP-N-methyl-L-glucosamine; N1-Amidinostreptamine 6-phosphate; dTDP-4-oxo-6-deoxy-D-glucose

[Modules complete in this genome]
  dTDP-L-Rha biosynthesis, Glc-1P => dTDP-L-Rha (M00793)

[Related pathways]
  Polyketide sugar unit biosynthesis
